TRNA-queuosine biosynthesis in Arcobacter caeni

Class: tRNA modification. Proteins placed by automatic annotation (unreviewed entries).

Member: preQ1 synthase (EC 1.7.1.13). Genes: queF (B0174_02775, A0A363D3R7)
  7-aminomethyl-7-carbaguanine + 2 NADP(+) = 7-cyano-7-carbaguanine + 2 NADPH + 3 H(+) [RHEA:13409]
Member: tRNA-guanosine(34) preQ1 transglycosylase (EC 2.4.2.29). Genes: tgt (B0174_06905, A0A363CZ37)
  7-aminomethyl-7-carbaguanine + guanosine(34) in tRNA = 7-aminomethyl-7-carbaguanosine(34) in tRNA + guanine [RHEA:24104]
Member: S-adenosylmethionine:tRNA ribosyltransferase-isomerase (EC 2.4.99.17). Genes: queA (B0174_04595, A0A363D1A9)
  7-aminomethyl-7-carbaguanosine(34) in tRNA + S-adenosyl-L-methionine = epoxyqueuosine(34) in tRNA + adenine + L-methionine + 2 H(+) [RHEA:32155]
Member: epoxyqueuosine reductase (EC 1.17.99.6). Genes: queH (B0174_06100, A0A363CZB5)
  epoxyqueuosine(34) in tRNA + AH2 = queuosine(34) in tRNA + A + H2O [RHEA:32159]
